L-lysine biosynthesis via DAP pathway in Sphingomonas adhaesiva

Class: Amino-acid biosynthesis. Proteins placed by automatic annotation (unreviewed entries).

Sub-pathway: (S)-tetrahydrodipicolinate from L-aspartate
Step 1 of 4: aspartate kinase (EC 2.7.2.4). Genes: COA07_11420 (A0A2A4I6W4)
  L-aspartate + ATP = 4-phospho-L-aspartate + ADP [RHEA:23776]
Step 2 of 4: aspartate-semialdehyde dehydrogenase (EC 1.2.1.11). Genes: asd (COA07_02965, A0A2A4IBN2)
  L-aspartate 4-semialdehyde + phosphate + NADP(+) = 4-phospho-L-aspartate + NADPH + H(+) [RHEA:24284]
Step 3 of 4: 4-hydroxy-tetrahydrodipicolinate synthase (EC 4.3.3.7). Genes: dapA (COA07_02280, A0A2A4IDB7)
  L-aspartate 4-semialdehyde + pyruvate = (2S,4S)-4-hydroxy-2,3,4,5-tetrahydrodipicolinate + H2O + H(+) [RHEA:34171]
Step 4 of 4: 4-hydroxy-tetrahydrodipicolinate reductase (EC 1.17.1.8). Genes: dapB (COA07_04735, A0A2A4I9Q9)
  (S)-2,3,4,5-tetrahydrodipicolinate + NADP(+) + H2O = (2S,4S)-4-hydroxy-2,3,4,5-tetrahydrodipicolinate + NADPH + H(+) [RHEA:35331]
  (S)-2,3,4,5-tetrahydrodipicolinate + NAD(+) + H2O = (2S,4S)-4-hydroxy-2,3,4,5-tetrahydrodipicolinate + NADH + H(+) [RHEA:35323]

Sub-pathway: LL-2,6-diaminopimelate from (S)-tetrahydrodipicolinate (succinylase route)
Step 1 of 3: 2,3,4,5-tetrahydropyridine-2,6-dicarboxylate N-succinyltransferase (EC 2.3.1.117). Genes: dapD (COA07_08605, A0A2A4I9T4)
  (S)-2,3,4,5-tetrahydrodipicolinate + succinyl-CoA + H2O = (S)-2-succinylamino-6-oxoheptanedioate + CoA [RHEA:17325]
Step 3 of 3: succinyl-diaminopimelate desuccinylase (EC 3.5.1.18). Genes: dapE (COA07_00185, A0A2A4IBS4)
  N-succinyl-(2S,6S)-2,6-diaminopimelate + H2O = (2S,6S)-2,6-diaminopimelate + succinate [RHEA:22608]

Sub-pathway: DL-2,6-diaminopimelate from LL-2,6-diaminopimelate
Step 1 of 1: diaminopimelate epimerase (EC 5.1.1.7). Genes: dapF (COA07_08260, A0A2A4I7Q8)
  (2S,6S)-2,6-diaminopimelate = meso-2,6-diaminopimelate [RHEA:15393]

Sub-pathway: L-lysine from DL-2,6-diaminopimelate
Step 1 of 1: diaminopimelate decarboxylase (EC 4.1.1.20). Genes: lysA (COA07_13005, A0A2A4I7N4)
  meso-2,6-diaminopimelate + H(+) = L-lysine + CO2 [RHEA:15101]
